Fatty Acid Degradation in Geodermatophilus telluris DSM 45421
Subsystem of EMBL GEMs Geodermatophilus telluris DSM 45421, a genome-scale metabolic model of Geodermatophilus telluris DSM 45421. It holds 3 reactions and 6 genes.
The model file names no subsystems; reactions are grouped by the subsystem or pathway that their identifiers have in BiGG, VMH, KEGG or MetaCyc, so a group may be only a fragment of its pathway.

- Crotonoyl-CoA + H+ + NADH => Butanoyl-CoA + NAD+ in the cytosol. Acyl-CoA dehydrogenase (butanoyl-CoA) (EC 1.3.99.2), encoded by WP_091362732.1 or WP_091368868.1.
- H+ + Trans-Hex-2-enoyl-CoA + NADH => Hexanoyl-CoA (n-C6:0CoA) + NAD+ in the cytosol. Acyl-CoA dehydrogenase (hexanoyl-CoA) (EC 1.3.1.44), encoded by WP_091362732.1 or WP_091368868.1.
- ATP + CoA + Tetradecanoate (n-C14:0) => AMP + Diphosphate + Tetradecanoyl-CoA (n-C14:0CoA) in the cytosol. Fatty acid  CoA ligase  tetradecanoate, encoded by WP_091363281.1 or WP_091363673.1 or WP_091366556.1 or WP_091369147.1.